# Pyruvate metabolism - Phycobium rhodophyticola
KEGG pathway prhd00620
Organism: Phycobium rhodophyticola (Prokaryotes > Bacteria > Alphaproteobacteria > Phycobium)
Projected from a reference pathway through KEGG orthologs, so not all of it need apply to this organism.
Only part of this genome's gene assignments is listed here.
Class: Metabolism > Carbohydrate metabolism

[Reactions]
- Enzyme N6-(dihydrolipoyl)lysine <=> Enzyme N6-(lipoyl)lysine. Enzyme N6-(dihydrolipoyl)lysine + NAD+ <=> Enzyme N6-(lipoyl)lysine + NADH + H+ (R07618, EC 1.8.1.4). Catalysed by dihydrolipoyl dehydrogenase: lpdA (N4R57_12280), lpdA (N4R57_14485).
- Phosphoenolpyruvate => Pyruvate. ATP + Pyruvate <=> ADP + Phosphoenolpyruvate (R00200, EC 2.7.1.40). Catalysed by pyruvate kinase: pyk (N4R57_18965).
- Acetate <=> Acetyl adenylate. ATP + Acetate <=> Diphosphate + Acetyl adenylate (R00316, EC 6.2.1.1). Catalysed by acetyl-CoA synthetase: acs (N4R57_11025).
- Acetyl adenylate <=> Acetyl-CoA. Acetyl adenylate + CoA <=> AMP + Acetyl-CoA (R00236, EC 6.2.1.1). Catalysed by acetyl-CoA synthetase: acs.
- Acetyl-CoA => Malonyl-CoA. ATP + Acetyl-CoA + HCO3- <=> ADP + Orthophosphate + Malonyl-CoA (R00742, EC 6.4.1.2). Catalysed by acetyl-CoA carboxylase, biotin carboxylase subunit: accC (N4R57_12750); acetyl-CoA carboxylase carboxyl transferase subunit beta: accD (N4R57_01805).
- Acetyl-CoA => alpha-Isopropylmalate. alpha-Isopropylmalate + CoA <=> Acetyl-CoA + 3-Methyl-2-oxobutanoic acid + H2O (R01213, EC 2.3.3.13). Catalysed by 2-isopropylmalate synthase: N4R57_13975.
- Phosphoenolpyruvate => Pyruvate. Nucleoside triphosphate + Pyruvate <=> NDP + Phosphoenolpyruvate (R02320, EC 2.7.1.40). Catalysed by pyruvate kinase: pyk.
- (S)-Malate <=> Fumarate. (S)-Malate <=> Fumarate + H2O (R01082, EC 4.2.1.2). Catalysed by fumarate hydratase, class II: fumC (N4R57_12150).
